# ECM-receptor interaction - Strigops habroptila (Kakapo)
KEGG pathway shab04512
Organism: Strigops habroptila (Kakapo) (Eukaryotes > Animals > Birds > Psittaciformes)
Genes are placed on KEGG's reference pathway by orthology. The organism may not use every step.
Class: Environmental Information Processing > Signaling molecules and interaction

The extracellular matrix (ECM) consists of a complex mixture of structural and functional macromolecules and serves an important role in tissue and organ morphogenesis and in the maintenance of cell and tissue structure and function. Specific interactions between cells and the ECM are mediated by transmembrane molecules, mainly integrins and perhaps also proteoglycans, CD36, or other cell-surface-associated components. These interactions lead to a direct or indirect control of cellular activities such as adhesion, migration, differentiation, proliferation, and apoptosis. In addition, integrins function as mechanoreceptors and provide a force-transmitting physical link between the ECM and the cytoskeleton. Integrins are a family of glycosylated, heterodimeric transmembrane adhesion receptors that consist of noncovalently bound alpha- and beta-subunits.

## Interactions and regulation (reference wiring, genes placed by orthology)
* Key: -> activation, -| inhibition, => induced expression, =| repressed expression, --- binding, -+- dissociation, ..> indirect effect, -/- lost interaction, ... state change.
* COL1A2 group (COL1A2, COL1A1, COL2A1, COL4A2, COL4A1, COL4A4, COL4A3, COL4A6, COL4A5, COL6A3, COL6A1, COL6A2, COL9A1, COL9A3, COL9A2) -> the complex of ITGB1 + 115619479 [ITGA1]
* LAMC1 group (LAMC1, LAMB1, LAMA1, LAMA2, LAMA5, LAMA3, LAMA4, LAMB2, LAMB3, LAMB4, LAMC2, LAMC3, 115614892 [LAMB2]) -> the complex of ITGB1 + 115619479 [ITGA1]
* COL1A2 group -> the complex of ITGA2 + ITGB1
* LAMC1 group -> the complex of ITGA2 + ITGB1
* FN1 -> the complex of ITGA8 + ITGB1
* VTN -> the complex of ITGA8 + ITGB1
* TNXB group (TNXB, TNN, TNR, TNC) -> the complex of ITGA8 + ITGB1
* the complex of NPNT + FREM1/115604456 [FREM1_2] + FRAS1 -> the complex of ITGA8 + ITGB1
* VTN -> the complex of ITGAV + ITGB3
* FN1 -> the complex of ITGAV + ITGB3
* VWF -> the complex of ITGAV + ITGB3
* SPP1 -> the complex of ITGAV + ITGB3
* IBSP -> the complex of ITGAV + ITGB3
* 115610269 [DMP1] -> the complex of ITGAV + ITGB3
* COL1A2 group -> SDC1/SDC4
* FN1 -> SDC1/SDC4
* CHAD -> the complex of ITGA2 + ITGB1
* LAMC1 group -> the complex of ITGA3 + ITGB1
* RELN -> the complex of ITGA3 + ITGB1
* THBS1 group (THBS1, THBS3, THBS2, COMP, THBS4) -> the complex of ITGA3 + ITGB1
* COL1A2 group -> the complex of ITGA3 + ITGB1
* TNXB group -> the complex of ITGA9 + ITGB1
* SPP1 -> the complex of ITGA9 + ITGB1
* COL1A2 group -> the complex of ITGA9 + ITGB1
* LAMC1 group -> the complex of ITGA9 + ITGB1
* TNXB group -> the complex of ITGAV + ITGB3
* THBS1 group -> the complex of ITGAV + ITGB3
* VTN -> the complex of ITGA2B + ITGB3
* FN1 -> the complex of ITGA2B + ITGB3
* VWF -> the complex of ITGA2B + ITGB3
* THBS1 group -> the complex of ITGA2B + ITGB3
* THBS1 group -> SDC1/SDC4
* TNXB group -> SDC1/SDC4
* LAMC1 group -> SV2C/SV2A/SV2B
* FN1 -> the complex of ITGA3 + ITGB1
* FN1 -> the complex of ITGA4 + ITGB1
* SPP1 -> the complex of ITGA4 + ITGB1
* COL1A2 group -> ITGB1
* COL1A2 group -> the complex of ITGA11 + ITGB1
* FN1 -> the complex of ITGAV + ITGB1
* VTN -> the complex of ITGAV + ITGB5
* IBSP -> the complex of ITGAV + ITGB5
* SPP1 -> the complex of ITGAV + ITGB5
* FN1 -> the complex of ITGB6 + ITGAV
* THBS1 group -> CD36
* VWF -> the complex of GP9 + GP1BB + 115618158 [GP1BA]
* FN1 -> ITGB1
* LAMC1 group -> the complex of ITGA6 + ITGB1
* SPP1 -> the complex of ITGAV + ITGB1
* VTN -> the complex of ITGAV + ITGB1
* TNXB group -> the complex of ITGB6 + ITGAV
* COL1A2 group -> the complex of ITGB8 + ITGAV
* FN1 -> the complex of ITGB8 + ITGAV
* LAMC1 group -> the complex of ITGB8 + ITGAV
* LAMC1 group -> DAG1
* AGRN -> DAG1
* HSPG2 -> DAG1
* THBS1 group -> CD47
* LAMC1 group -> the complex of ITGA7 + ITGB1
* FN1 -> ITGA4
* VTN -> the complex of ITGB8 + ITGAV
* LAMC1 group -> the complex of ITGB4 + ITGA6
* HMMR is linked to Hyaluronic acid via Hyaluronic acid

## Genes
* VWF (115605615): von Willebrand factor [K03900]
* THBS3 (115602540): thrombospondin-3 isoform X1 [K04659]
* THBS2 (115613877): thrombospondin-2 isoform X1 [K04659]
* COMP (115618290): cartilage oligomeric matrix protein isoform X1 [K04659]
* THBS4 (115619530): thrombospondin-4 [K04659]
* LAMC1 (115612233): laminin, gamma 1 [K05635]
* LAMB1 (115604838): laminin, beta 1 [K05636]
* LAMA1 (115604330): laminin subunit alpha-1 [K05637]
* LAMA2 (115609253): LOW QUALITY PROTEIN: laminin subunit alpha-2 [K05637]
* FN1 (115608501): fibronectin isoform X1 [K05717]
* ITGB1 (115615651): integrin beta-1 [K05719]
* COL1A2 (115605860): collagen alpha-2(I) chain [K06236]
* COL1A1 (115617800): collagen alpha-1(I) chain [K06236]
* COL4A2 (115604602): collagen alpha-2(IV) chain [K06237]
* COL4A1 (115604603): collagen alpha-1(IV) chain isoform X1 [K06237]
* COL4A4 (115611755): collagen alpha-4(IV) chain [K06237]
* COL4A3 (115611756): collagen alpha-3(IV) chain [K06237]
* COL4A6 (115612742): collagen alpha-6(IV) chain [K06237]
* COL4A5 (115613256): collagen alpha-5(IV) chain isoform X1 [K06237]
* COL6A3 (115608569): collagen alpha-3(VI) chain isoform X1 [K06238]
* COL6A1 (115608887): collagen alpha-1(VI) chain [K06238]
* COL6A2 (115608903): collagen alpha-2(VI) chain [K06238]
* LAMA5 (115615043): laminin, alpha 3/5 [K06240]
* LAMA3 (115617873): laminin, alpha 3/5 [K06240]
* LAMA4 (115609734): laminin, alpha 4 [K06241]
* 115614892: laminin, beta 2 [K06243]
* LAMB2 (115614893): laminin, beta 2 [K06243]
* LAMB3 (115602310): laminin, beta 3 [K06244]
* LAMB4 (115605700): laminin, beta 4 [K06245]
* LAMC2 (115612210): laminin, gamma 2 [K06246]
* LAMC3 (115617009): laminin, gamma 3 [K06247]
* CHAD (115616637): chondroadherin [K06248]
* RELN (115605799): reelin [K06249; EC 3.4.21.-]
* SPP1 (115610340): osteopontin isoform X1 [K06250]
* VTN (115602140): vitronectin [K06251]
* TNXB (115603549): tenascin [K06252]
* TNN (115611102): tenascin [K06252]
* TNR (115611103): tenascin [K06252]
* TNC (115617076): tenascin [K06252]
* IBSP (115610339): integrin binding sialoprotein [K06253]
* AGRN (115617376): agrin isoform X1 [K06254]
* HSPG2 (115617448): basement membrane-specific heparan sulfate proteoglycan core protein isoform X1 [K06255]
* SDC1 (115609841): syndecan-1 [K06257]
* SV2C (115601202): synaptic vesicle glycoprotein 2C [K06258]
* SV2A (115602630): synaptic vesicle glycoprotein 2A [K06258]
* SV2B (115613136): synaptic vesicle glycoprotein 2B [K06258]
* CD36 (115605348): platelet glycoprotein 4 [K06259]
* 115618158: platelet glycoprotein Ib alpha chain [K06261]
* GP1BB (115614690): platelet glycoprotein Ib beta chain [K06262]
* GP9 (115614646): platelet glycoprotein IX [K06263]
* DAG1 (115614216): dystroglycan [K06265]
* CD47 (115601485): leukocyte surface antigen CD47 isoform X1 [K06266]
* HMMR (115615546): hyaluronan-mediated motility receptor [K06267]
* ITGA2B (115617950): integrin alpha-IIb [K06476]
* 115619479: integrin alpha-1-like isoform X1 [K06480]
* ITGA2 (115619480): integrin alpha-2 isoform X1 [K06481]
* ITGA3 (115617630): integrin alpha-3 isoform X1 [K06482]
* ITGA4 (115608332): integrin alpha-4 [K06483]
* ITGA6 (115609033): integrin alpha-6 isoform X1 [K06485]
* ITGAV (115607829): integrin alpha-V [K06487]
* ITGB3 (115617744): integrin beta-3 isoform X1 [K06493]
* ITGB4 (115616545): integrin beta-4 isoform X1 [K06525]
* ITGA7 (115618639): integrin alpha-7 isoform X1 [K06583]
* ITGA8 (115612001): LOW QUALITY PROTEIN: integrin alpha-8 [K06584]
* ITGA9 (115613436): integrin alpha-9 isoform X1 [K06585]
* ITGA11 (115613024): integrin alpha-11 [K06587]
* ITGB5 (115608838): integrin beta-5 [K06588]
* ITGB6 (115608879): integrin beta-6 isoform X1 [K06589]
* ITGB8 (115606719): integrin beta-8 isoform X1 [K06591]
* NPNT (115610817): nephronectin [K06824]
* COL9A1 (115609769): collagen alpha-1(IX) chain isoform X1 [K08131]
* COL9A3 (115615047): collagen alpha-3(IX) chain [K08131]
* COL9A2 (115616117): collagen alpha-2(IX) chain [K08131]
* SDC4 (115614980): syndecan-4 [K16338]
* THBS1 (115607044): thrombospondin-1 [K16857]
* COL2A1 (115618805): collagen type II alpha [K19719]
* 115610269: dentin matrix acidic phosphoprotein 1 [K23328]
* FRAS1 (115604676): extracelluar matrix protein FRAS1 [K23379]
* FREM1 (115600893): FRAS1-related extracelluar matrix protein 1/2 [K23380]
* 115604456: FRAS1-related extracelluar matrix protein 1/2 [K23380]
